Organism: Magnetospirillum fulvum. Proteins placed by automatic annotation (unreviewed entries).

Sub-pathway: protein N(6)-(lipoyl)lysine from octanoyl-[acyl-carrier-protein]
Step 1 of 2: lipoyl(octanoyl) transferase (EC 2.3.1.181). Genes: lipB (SAMN04244559_01632, A0A1H6HF48)
  octanoyl-[ACP] + L-lysyl-[protein] = N(6)-octanoyl-L-lysyl-[protein] + holo-[ACP] + H(+) [RHEA:17665]
Step 2 of 2: lipoyl synthase (EC 2.8.1.8). Genes: lipA (SAMN04244559_00406, A0A1H6GWB2)
  [[Fe-S] cluster scaffold protein carrying a second [4Fe-4S](2+) cluster] + N(6)-octanoyl-L-lysyl-[protein] + 2 oxidized [2Fe-2S]-[ferredoxin] + 2 S-adenosyl-L-methionine + 4 H(+) = [[Fe-S] cluster scaffold protein] + N(6)-[(R)-dihydrolipoyl]-L-lysyl-[protein] + 4 Fe(3+) + 2 hydrogen sulfide + 2 5'-deoxyadenosine + 2 L-methionine + 2 reduced [2Fe-2S]-[ferredoxin] [RHEA:16585]

Pathway: protein lipoylation via endogenous pathway (protein modification) in Magnetospirillum fulvum.
